Organism: Sus scrofa

Inferred computationally, by protein orthology, from the curated human pathway; names of forms and residue numbers follow that pathway's proteins.

Steps in order:

1. SLC29A1 exports RBV
Reaction: RBV [cytosol] -> RBV [extracellular region]
Enzyme or catalyst: SLC29A1 [plasma membrane], nucleoside transmembrane transporter activity
Where:
  RBV = ribavirin [Guide to Pharmacology:6842]
Evidence (PubMed): 20096989, 30716294, 16265592, 20504255
Leads to: step 2

2. SLC28C2,3 cotransports RBV and Na+ into cells
Reaction: Na+ [extracellular region] + RBV [extracellular region] -> Na+ [cytosol] + RBV [cytosol]
Enzyme or catalyst: SLC28A2,3 [plasma membrane], nucleoside:sodium symporter activity
Where:
  SLC28A2,3 = any of SLC28A2, SLC28A3
Evidence (PubMed): 20096989, 16265592, 9647364, 17412768, 24957263
Leads to: step 9, step 11, step 3, step 10, step 4, step 1

3. ADK phosphorylates RBV
Reaction: ATP + RBV -> ADP + RBV-MP
Takes place in: cytosol
Enzyme or catalyst: ADK, adenosine kinase activity (EC 2.7.1.20)
Where:
  RBV-MP = ribavirin 5'-monophosphate(2-)
  ADK (as a complex) = complex of Mg2+, ADK
Evidence (PubMed): 15917509, 2159925
Leads to: step 7

4. NT5C2 tetramer phosphorylates RBV
Reaction: IMP + RBV -> Ino + RBV-MP
Takes place in: cytosol
Enzyme or catalyst: NT5C2 tetramer, nucleoside phosphotransferase activity (EC 2.7.1.77)
Where:
  Ino = inosine
  NT5C2 tetramer = complex of 4 NT5C2, 4 Mg2+
Evidence (PubMed): 15917509, 2159925, 21396942
Leads to: step 7

5. NME1,2 hexamers phosphorylate RBV-DP
Reaction: RBV-DP + ATP -> ADP + RBV-TP
Takes place in: cytosol
Enzyme or catalyst: NME1,2 hexamers, nucleoside diphosphate kinase activity (EC 2.7.4.6)
Where:
  RBV-DP = ribavirin 5'-diphosphate(3-)
  RBV-TP = ribavirin 5'-triphosphate(4-)
  NME1,2 hexamers = any of nucleoside diphosphate kinase 1A:5B heterohexamer, nucleoside diphosphate kinase 2A:4B heterohexamer, NME1:NME2 hexamer, nucleoside diphosphate kinase 4A:2B heterohexamer, nucleoside diphosphate kinase 5A:1B heterohexamer, nucleoside diphosphate kinase A hexamer, nucleoside diphosphate kinase B hexamer
  nucleoside diphosphate kinase 1A:5B heterohexamer = complex of 5 NME2(1-152), NME1
  nucleoside diphosphate kinase 2A:4B heterohexamer = complex of 4 NME2(1-152), 2 NME1
  NME1:NME2 hexamer = complex of 3 NME2(1-152), 3 NME1
  nucleoside diphosphate kinase 4A:2B heterohexamer = complex of 2 NME2(1-152), 4 NME1
  nucleoside diphosphate kinase 5A:1B heterohexamer = complex of NME2(1-152), 5 NME1
  nucleoside diphosphate kinase A hexamer = complex of 6 NME1
  nucleoside diphosphate kinase B hexamer = complex of 6 NME2(1-152)
Evidence (PubMed): 12606760, 8626464
Leads to: step 10, step 6

6. ITPA dimer hydrolyzes RBV-TP
Reaction: H2O + RBV-TP -> PPi + RBV-MP
Takes place in: cytosol
Enzyme or catalyst: ITPA dimer, nucleoside triphosphate diphosphatase activity (EC 3.6.1.9)
Where:
  ITPA dimer = complex of 2 ITPA
Evidence (PubMed): 20173735, 30045981, 29580856
Leads to: step 7

7. RBV-MP is dephosphorylated
Reaction: H2O + RBV-MP -> phosphate + RBV
Takes place in: cytosol
Enzyme or catalyst: NT5C2 tetramer, 5'-nucleotidase activity (EC 3.1.3.5)
Evidence (PubMed): 2159925
Leads to: step 9, step 11, step 10

8. SLC29A1 imports RBV
Reaction: RBV [extracellular region] -> RBV [cytosol]
Enzyme or catalyst: SLC29A1 [plasma membrane], nucleoside transmembrane transporter activity
Evidence (PubMed): 30716294, 20096989, 31520644, 15861032, 18635603, 20504255, 9605565
Leads to: step 9, step 10

9. PNP trimer transforms RBV to T-CONH2
Reaction: phosphate + RBV -> R1P + T-CONH2
Takes place in: cytosol
Enzyme or catalyst: PNP trimer, purine-nucleoside phosphorylase activity (EC 2.4.2.1)
Where:
  R1P = alpha-D-ribose 1-phosphate(2-)
  T-CONH2 = 1,2,4-triazole-3-carboxamide
  PNP trimer = complex of 3 PNP
Evidence (PubMed): 2737800, 24107682

10. SLC29A3 imports RBV,RBV-TP to mitochondria
Reaction: RBV,RBV-TP [cytosol] -> RBV,RBV-TP [mitochondrial matrix]
Enzyme or catalyst: SLC29A3 [mitochondrial outer membrane], nucleoside transmembrane transporter activity
Where:
  RBV,RBV-TP = any of RBV, RBV-TP
Evidence (PubMed): 19164483, 20486858, 16446384

11. ADA deamidates RBV
Reaction: H2O + RBV -> RBV-COOH + NH4+
Takes place in: cytosol
Enzyme or catalyst: A0A8W4FP59, deaminase activity
Where:
  RBV-COOH = ribavirin carboxylate
Evidence (PubMed): 12499231, 280136

Members (11): A0A8W4FP59, ADK, ITPA, NME1, NME2, NT5C2, PNP, SLC28A2, SLC28A3, SLC29A1, SLC29A3

These steps make up the pathway: Ribavirin ADME
Reactome R-SSC-9755088

Parent pathway: Drug ADME

Evidence (PubMed): 26952879, 16501888